External stimuli response > gravity > sensing and signalling > regulatory protein factor (RLD)
Lonicera japonica, MapMan bin assignment (PLAZA 5.0)

Identifier: 26.3.1.3
Parent bin: External stimuli response > gravity > sensing and signalling

Genes assigned to this bin (2):
- Lj4C694G10
- Lj7C368T11
